Lipid metabolism > fatty acid metabolism > endoplasmic reticulum-localized fatty acid elongase (FAE) system > fatty acid elongation complex > condensing enzyme activities > condensing enzyme *(ELO)
Solanum tuberosum, MapMan bin assignment (Mercator4 v7, UniTato)

Identifier: 5.1.6.1.1.2
Parent bin: Lipid metabolism > fatty acid metabolism > endoplasmic reticulum-localized fatty acid elongase (FAE) system > fatty acid elongation complex > condensing enzyme activities

Genes assigned to this bin (11):
- Soltu.DM.07G007010
- Soltu.DM.03G006260
- Sotub10g011630
- PGSC0003DMG400010044
- Sotub01g041190
- Soltu.DM.02G029960
- Soltu.DM.04G034820
- Soltu.DM.01G043230
- PGSC0003DMG400012742
- PGSC0003DMG400023810
- Sotub10g013760
